Organism: Drosophila melanogaster

## Function
Voltage-gated chloride channel. Chloride channels have several functions including the regulation of cell volume; membrane potential stabilization, signal transduction and transepithelial transport.

## Transport
Chloride ion: Cytosol => Extracellular Space; transporter in Cell Membrane

Enzyme or complex: Chloride channel protein ClC-Ka (Chloride channel protein 2, ClC-a, UniProt Q9VGH8)